Lipoprotein biosynthesis (signal peptide cleavage) in Xanthomarina maritima

Class: Protein modification. Proteins placed by automatic annotation (unreviewed entries).

Other members. Genes: lspA (FVF61_04280, A0A5D0GGM0), lspA (FVF61_00420, A0A5D0GN29)
